MapMan bin: Amino acid metabolism > biosynthesis > shikimate family > shikimate pathway > shikimate kinase
Species: Olea europaea
Database: MapMan bin assignment (PLAZA 5.0)
Identifier: 4.1.5.1.4
Parent bin: Amino acid metabolism > biosynthesis > shikimate family > shikimate pathway

Genes assigned to this bin (3):
- Oeu020404.1
- Oeu031975.1
- Oeu028369.1
